Organism: Thermoactinomyces mirandus. Proteins placed by automatic annotation (unreviewed entries).

Sub-pathway: L-serine from 3-phospho-D-glycerate
Step 1 of 3: phosphoglycerate dehydrogenase (EC 1.1.1.95); 2-oxoglutarate reductase (EC 1.1.1.399). Genes: H2C83_16330 (A0A7W1XVL2)
  (2R)-3-phosphoglycerate + NAD(+) = 3-phosphooxypyruvate + NADH + H(+) [RHEA:12641]
  (R)-2-hydroxyglutarate + NAD(+) = 2-oxoglutarate + NADH + H(+) [RHEA:49612]

Pathway: L-serine biosynthesis (amino-acid biosynthesis) in Thermoactinomyces mirandus.
